A KEGG organism pathway
Organism: Anopheles nili (Eukaryotes > Animals > Insects > Diptera)
The steps and any description are KEGG's general ones. This genome's genes are matched to them by orthology.
Only part of this genome's gene assignments is listed here.

Reactions
  UDP-glucose <=> UDP-glucuronate. UDP-glucose + H2O + 2 NAD+ <=> UDP-glucuronate + 2 NADH + 2 H+ (R00286, EC 1.1.1.22). Catalysed by UDPglucose 6-dehydrogenase: sgl (128725709).
  L-Gulonate <=> 3-Dehydro-L-gulonate. L-Gulonate + NAD+ <=> 3-Dehydro-L-gulonate + NADH + H+ (R02640, EC 1.1.1.45). Catalysed by L-gulonate 3-dehydrogenase: Had1 (128722648).
  D-Xylulose <=> D-Xylulose 5-phosphate. ATP + D-Xylulose <=> ADP + D-Xylulose 5-phosphate (R01639, EC 2.7.1.17). Catalysed by xylulokinase: 128728706.
  D-Glucose 1-phosphate => UDP-glucose. UTP + D-Glucose 1-phosphate <=> Diphosphate + UDP-glucose (R00289, EC 2.7.7.9). Catalysed by UTP--glucose-1-phosphate uridylyltransferase: UGP (128730481).
  Xylitol <=> D-Xylose. Xylitol + NADP+ <=> D-Xylose + NADPH + H+ (R01431, EC 1.1.1.21). Catalysed by aldehyde reductase: 128720870, 128731611.
  D-Ribulose <=> D-Ribulose 5-phosphate. ATP + D-Ribulose <=> ADP + D-Ribulose 5-phosphate (R01526, EC 2.7.1.47). Catalysed by D-ribulokinase: 128722721.
  L-Arabitol <=> L-Arabinose. L-Arabitol + NAD+ <=> L-Arabinose + NADH + H+ (R01758, EC 1.1.1.21). Catalysed by aldehyde reductase: 128720870, 128731611.
  L-Arabitol <=> L-Arabinose. L-Arabitol + NADP+ <=> L-Arabinose + NADPH + H+ (R01759, EC 1.1.1.21). Catalysed by aldehyde reductase: 128720870, 128731611.

Name of this pathway: Pentose and glucuronate interconversions - Anopheles nili
KEGG pathway anil00040
Class: Metabolism > Carbohydrate metabolism
